LOC106343256 targets
Brassica oleracea, PlantRegMap

Genes with the motif in their promoter (1216):
LOC106292193, LOC106292212, LOC106292237, LOC106292284, LOC106292390, LOC106292395, LOC106292441, LOC106292458, LOC106292460, LOC106292477, LOC106292493, LOC106292519, LOC106292529, LOC106292577, LOC106292620, LOC106292623, LOC106292631, LOC106292639, LOC106292672, LOC106292673, LOC106292714, LOC106292753, LOC106292768, LOC106292782, LOC106292783,
LOC106292863, LOC106292894, LOC106292933, LOC106292940, LOC106292950, LOC106293007, LOC106293092, LOC106293114, LOC106293148, LOC106293183, LOC106293260, LOC106293278, LOC106293399, LOC106293491, LOC106293520, LOC106293557, LOC106293605, LOC106293630, LOC106293656, LOC106293749, LOC106293764, LOC106293846, LOC106293967, LOC106293999, LOC106294064,
LOC106294068, LOC106294082, LOC106294091, LOC106294131, LOC106294140, LOC106294183, LOC106294222, LOC106294297, LOC106294341, LOC106294471, LOC106294490, LOC106294578, LOC106294704, LOC106294721, LOC106294740, LOC106294765, LOC106294833, LOC106294834, LOC106294842, LOC106294885, LOC106294944, LOC106294953, LOC106295098, LOC106295149, LOC106295158,
LOC106295243, LOC106295244, LOC106295309, LOC106295314, LOC106295339, LOC106295379, LOC106295385, LOC106295409, LOC106295443, LOC106295479, LOC106295484, LOC106295563, LOC106295594, LOC106295655, LOC106295757, LOC106295760, LOC106295831, LOC106295882, LOC106295884, LOC106295897, LOC106295900, LOC106296029, LOC106296074, LOC106296081, LOC106296149,
LOC106296246, LOC106296268, LOC106296287, LOC106296297, LOC106296307, LOC106296329, LOC106296369, LOC106296568, LOC106296601, LOC106296606, LOC106296631, LOC106296646, LOC106296696, LOC106296697, LOC106296814, LOC106296817, LOC106296897, LOC106296929, LOC106297059, LOC106297081, LOC106297110, LOC106297116, LOC106297156, LOC106297244, LOC106297259,
LOC106297268, LOC106297296, LOC106297345, LOC106297359, LOC106297418, LOC106297497, LOC106297542, LOC106297571, LOC106297711, LOC106297713, LOC106297799, LOC106297933, LOC106297992, LOC106298006, LOC106298028, LOC106298032, LOC106298074, LOC106298095, LOC106298162, LOC106298286, LOC106298330, LOC106298368, LOC106298453, LOC106298544, LOC106298586,
LOC106298632, LOC106298636, LOC106298689, LOC106298758, LOC106298819, LOC106298936, LOC106298946, LOC106298994, LOC106299068, LOC106299089, LOC106299180, LOC106299223, LOC106299333, LOC106299391, LOC106299499, LOC106299512, LOC106299529, LOC106299543, LOC106299600, LOC106299653, LOC106299658, LOC106299665, LOC106300053, LOC106300178, LOC106300193,
LOC106300249, LOC106300263, LOC106300267, LOC106300296, LOC106300316, LOC106300334, LOC106300374, LOC106300399, LOC106300433, LOC106300444, LOC106300510, LOC106300580, LOC106300618, LOC106300623, LOC106300784, LOC106300808, LOC106300815, LOC106300852, LOC106300859, LOC106300910, LOC106300950, LOC106300992, LOC106301041, LOC106301090, LOC106301100,
LOC106301120, LOC106301195, LOC106301249, LOC106301340, LOC106301407, LOC106301414, LOC106301440, LOC106301449, LOC106301488, LOC106301490, LOC106301497, LOC106301605, LOC106301632, LOC106301678, LOC106301682, LOC106301783, LOC106301799, LOC106301907, LOC106301958, LOC106301967, LOC106302028, LOC106302057, LOC106302133, LOC106302142, LOC106302144,
LOC106302148, LOC106302151, LOC106302160, LOC106302164, LOC106302196, LOC106302209, LOC106302233, LOC106302256, LOC106302272, LOC106302379, LOC106302381, LOC106302496, LOC106302534, LOC106302537, LOC106302613, LOC106302702, LOC106302800, LOC106303008, LOC106303044, LOC106303050, LOC106303123, LOC106303200, LOC106303270, LOC106303321, LOC106303352,
LOC106303355, LOC106303364, LOC106303412, LOC106303527, LOC106303539, LOC106303578, LOC106303617, LOC106303620, LOC106303706, LOC106303812, LOC106303821, LOC106303863, LOC106303884, LOC106303915, LOC106303938, LOC106303942, LOC106304014, LOC106304068, LOC106304189, LOC106304206, LOC106304221, LOC106304222, LOC106304292, LOC106304328, LOC106304372,
LOC106304429, LOC106304430, LOC106304451, LOC106304464, LOC106304475, LOC106304560, LOC106304575, LOC106304589, LOC106304598, LOC106304615, LOC106304648, LOC106304654, LOC106304735, LOC106304760, LOC106304777, LOC106304805, LOC106304852, LOC106304898, LOC106304967, LOC106305187, LOC106305205, LOC106305206, LOC106305254, LOC106305291, LOC106305307,
LOC106305337, LOC106305413, LOC106305455, LOC106305490, LOC106305507, LOC106305515, LOC106305522, LOC106305639, LOC106305660, LOC106305673, LOC106305685, LOC106305722, LOC106305838, LOC106305967, LOC106305979, LOC106306004, LOC106306027, LOC106306091, LOC106306142, LOC106306174, LOC106306255, LOC106306302, LOC106306318, LOC106306321, LOC106306415,
LOC106306444, LOC106306460, LOC106306484, LOC106306549, LOC106306626, LOC106306675, LOC106306685, LOC106306788, LOC106306821, LOC106306908, LOC106306941, LOC106306961, LOC106306988, LOC106307019, LOC106307035, LOC106307041, LOC106307042, LOC106307047, LOC106307165, LOC106307189, LOC106307201, LOC106307237, LOC106307273, LOC106307307, LOC106307315,
LOC106307372, LOC106307391, LOC106307416, LOC106307445, LOC106307486, LOC106307509, LOC106307512, LOC106307513, LOC106307532, LOC106307626, LOC106307644, LOC106307684, LOC106307744, LOC106307762, LOC106307853, LOC106307868, LOC106307876, LOC106307892, LOC106307917, LOC106307933, LOC106307938, LOC106307963, LOC106308060, LOC106308084, LOC106308095,
LOC106308097, LOC106308203, LOC106308266, LOC106308275, LOC106308303, LOC106308304, LOC106308332, LOC106308347, LOC106308369, LOC106308504, LOC106308534, LOC106308565, LOC106308623, LOC106308730, LOC106308752, LOC106308826, LOC106308900, LOC106308909, LOC106308979, LOC106309090, LOC106309094, LOC106309109, LOC106309168, LOC106309235, LOC106309258,
LOC106309260, LOC106309366, LOC106309471, LOC106309472, LOC106309568, LOC106309607, LOC106309625, LOC106309654, LOC106309744, LOC106309763, LOC106309791, LOC106309826, LOC106309834, LOC106309836, LOC106309885, LOC106309891, LOC106309926, LOC106309947, LOC106309956, LOC106310029, LOC106310081, LOC106310110, LOC106310226, LOC106310278, LOC106310299,
LOC106310329, LOC106310400, LOC106310479, LOC106310486, LOC106310535, LOC106310574, LOC106310586, LOC106310591, LOC106310679, LOC106310687, LOC106310846, LOC106310972, LOC106311006, LOC106311035, LOC106311189, LOC106311218, LOC106311245, LOC106311586, LOC106311603, LOC106311636, LOC106311642, LOC106311657, LOC106311666, LOC106311677, LOC106311717,
LOC106311730, LOC106311751, LOC106311771, LOC106311854, LOC106311860, LOC106311884, LOC106311951, LOC106311957, LOC106311962, LOC106311972, LOC106312005, LOC106312075, LOC106312089, LOC106312096, LOC106312115, LOC106312117, LOC106312124, LOC106312143, LOC106312150, LOC106312175, LOC106312206, LOC106312321, LOC106312323, LOC106312403, LOC106312436,
LOC106312437, LOC106312466, LOC106312484, LOC106312494, LOC106312515, LOC106312577, LOC106312592, LOC106312593, LOC106312648, LOC106312691, LOC106312744, LOC106312787, LOC106312869, LOC106312889, LOC106312906, LOC106312921, LOC106312940, LOC106312961, LOC106312972, LOC106312998, LOC106313040, LOC106313051, LOC106313175, LOC106313232, LOC106313240,
LOC106313242, LOC106313330, LOC106313356, LOC106313368, LOC106313379, LOC106313393, LOC106313446, LOC106313447, LOC106313463, LOC106313641, LOC106313661, LOC106313770, LOC106313839, LOC106313848, LOC106313869, LOC106313876, LOC106313921, LOC106313971, LOC106313972, LOC106313987, LOC106314016, LOC106314041, LOC106314124, LOC106314125, LOC106314167,
LOC106314208, LOC106314298, LOC106314348, LOC106314399, LOC106314410, LOC106314455, LOC106314605, LOC106314670, LOC106314705, LOC106314747, LOC106314811, LOC106314818, LOC106314921, LOC106314936, LOC106314977, LOC106315016, LOC106315026, LOC106315031, LOC106315133, LOC106315281, LOC106315309, LOC106315357, LOC106315372, LOC106315377, LOC106315457,
LOC106315486, LOC106315617, LOC106315654, LOC106315677, LOC106315706, LOC106315721, LOC106315747, LOC106315764, LOC106315921, LOC106315960, LOC106316009, LOC106316010, LOC106316133, LOC106316157, LOC106316220, LOC106316269, LOC106316300, LOC106316313, LOC106316368, LOC106316559, LOC106316628, LOC106316634, LOC106316669, LOC106316710, LOC106316720,
LOC106316727, LOC106316771, LOC106316784, LOC106316790, LOC106316807, LOC106316821, LOC106316909, LOC106316910, LOC106316967, LOC106316996, LOC106317092, LOC106317102, LOC106317144, LOC106317200, LOC106317271, LOC106317297, LOC106317350, LOC106317373, LOC106317404, LOC106317443, LOC106317488, LOC106317526, LOC106317713, LOC106317736, LOC106317769,
LOC106317821, LOC106317971, LOC106318000, LOC106318011, LOC106318021, LOC106318022, LOC106318053, LOC106318146, LOC106318147, LOC106318153, LOC106318191, LOC106318202, LOC106318257, LOC106318345, LOC106318416, LOC106318422, LOC106318453, LOC106318499, LOC106318541, LOC106318542, LOC106318575, LOC106318589, LOC106318615, LOC106318617, LOC106318689,
LOC106318691, LOC106318692, LOC106318706, LOC106318709, LOC106318783, LOC106318793, LOC106318830, LOC106318858, LOC106318896, LOC106318944, LOC106318946, LOC106318966, LOC106318967, LOC106318978, LOC106318993, LOC106319033, LOC106319068, LOC106319099, LOC106319125, LOC106319127, LOC106319202, LOC106319251, LOC106319258, LOC106319294, LOC106319300,
LOC106319317, LOC106319324, LOC106319352, LOC106319402, LOC106319461, LOC106319468, LOC106319482, LOC106319487, LOC106319488, LOC106319525, LOC106319580, LOC106319581, LOC106319591, LOC106319627, LOC106319669, LOC106319680, LOC106319712, LOC106319728, LOC106319809, LOC106319829, LOC106319954, LOC106319957, LOC106319997, LOC106320000, LOC106320059,
LOC106320120, LOC106320286, LOC106320292, LOC106320300, LOC106320596, LOC106320603, LOC106320610, LOC106320801, LOC106320829, LOC106320852, LOC106320872, LOC106320874, LOC106320924, LOC106320952, LOC106320958, LOC106321000, LOC106321026, LOC106321048, LOC106321049, LOC106321052, LOC106321144, LOC106321154, LOC106321204, LOC106321340, LOC106321395,
LOC106321406, LOC106321424, LOC106321487, LOC106321549, LOC106321605, LOC106321772, LOC106322437, LOC106322466, LOC106322494, LOC106322533, LOC106322543, LOC106322567, LOC106322568, LOC106322572, LOC106322705, LOC106322708, LOC106322724, LOC106322799, LOC106322804, LOC106322812, LOC106322845, LOC106322859, LOC106322874, LOC106322875, LOC106322926,
LOC106323193, LOC106323194, LOC106323331, LOC106323344, LOC106323364, LOC106323431, LOC106323444, LOC106323521, LOC106323744, LOC106323842, LOC106323851, LOC106323866, LOC106323899, LOC106324005, LOC106324505, LOC106324517, LOC106324533, LOC106324545, LOC106324565, LOC106324568, LOC106324614, LOC106324618, LOC106324619, LOC106324627, LOC106324661,
LOC106324749, LOC106324754, LOC106324837, LOC106324943, LOC106325052, LOC106325176, LOC106325232, LOC106325239, LOC106325254, LOC106325338, LOC106325354, LOC106325359, LOC106325382, LOC106325434, LOC106325470, LOC106325516, LOC106325659, LOC106325732, LOC106325753, LOC106325818, LOC106325876, LOC106325877, LOC106326091, LOC106326173, LOC106326211,
LOC106326223, LOC106326295, LOC106326373, LOC106326419, LOC106326528, LOC106326673, LOC106326689, LOC106326726, LOC106326758, LOC106326769, LOC106326838, LOC106326877, LOC106326881, LOC106326893, LOC106327002, LOC106327012, LOC106327084, LOC106327087, LOC106327137, LOC106327149, LOC106327257, LOC106327324, LOC106327370, LOC106327374, LOC106327450,
LOC106327503, LOC106327508, LOC106327517, LOC106327559, LOC106327574, LOC106327582, LOC106327632, LOC106327634, LOC106327668, LOC106327675, LOC106327677, LOC106327694, LOC106327756, LOC106327816, LOC106327862, LOC106327900, LOC106327909, LOC106327918, LOC106328062, LOC106328152, LOC106328174, LOC106328177, LOC106328227, LOC106328244, LOC106328255,
LOC106328299, LOC106328372, LOC106328374, LOC106328396, LOC106328410, LOC106328577, LOC106328592, LOC106328610, LOC106328663, LOC106328672, LOC106328735, LOC106328772, LOC106328785, LOC106328801, LOC106328842, LOC106328870, LOC106328948, LOC106328980, LOC106329005, LOC106329109, LOC106329229, LOC106329236, LOC106329241, LOC106329339, LOC106329496,
LOC106329523, LOC106329549, LOC106329555, LOC106329842, LOC106329853, LOC106329857, LOC106330019, LOC106330025, LOC106330260, LOC106330271, LOC106330273, LOC106330282, LOC106330351, LOC106330379, LOC106330395, LOC106330458, LOC106330493, LOC106330523, LOC106330592, LOC106330688, LOC106330785, LOC106331113, LOC106331178, LOC106331198, LOC106331207,
LOC106331254, LOC106331295, LOC106331326, LOC106331342, LOC106331353, LOC106331367, LOC106331428, LOC106331497, LOC106331586, LOC106331617, LOC106331632, LOC106331638, LOC106331671, LOC106331727, LOC106331774, LOC106331806, LOC106331826, LOC106331915, LOC106331925, LOC106331926, LOC106331994, LOC106332021, LOC106332033, LOC106332082, LOC106332092,
LOC106332130, LOC106332215, LOC106332237, LOC106332246, LOC106332272, LOC106332312, LOC106332359, LOC106332417, LOC106332441, LOC106332453, LOC106332644, LOC106332648, LOC106332693, LOC106332740, LOC106332890, LOC106332897, LOC106332934, LOC106332938, LOC106332994, LOC106333032, LOC106333061, LOC106333080, LOC106333128, LOC106333320, LOC106333387,
LOC106333393, LOC106333417, LOC106333421, LOC106333443, LOC106333449, LOC106333463, LOC106333465, LOC106333484, LOC106333626, LOC106333632, LOC106333736, LOC106333757, LOC106333767, LOC106333774, LOC106333782, LOC106333804, LOC106333825, LOC106333860, LOC106334000, LOC106334039, LOC106334114, LOC106334252, LOC106334254, LOC106334265, LOC106334283,
LOC106334319, LOC106334417, LOC106334511, LOC106334550, LOC106334564, LOC106334584, LOC106334610, LOC106334655, LOC106334692, LOC106334789, LOC106334859, LOC106334928, LOC106335012, LOC106335044, LOC106335091, LOC106335125, LOC106335131, LOC106335183, LOC106335188, LOC106335196, LOC106335224, LOC106335251, LOC106335264, LOC106335277, LOC106335307,
LOC106335337, LOC106335393, LOC106335407, LOC106335451, LOC106335456, LOC106335461, LOC106335466, LOC106335495, LOC106335522, LOC106335528, LOC106335571, LOC106335577, LOC106335643, LOC106335734, LOC106335738, LOC106335863, LOC106335865, LOC106335880, LOC106335899, LOC106335907, LOC106335968, LOC106336019, LOC106336114, LOC106336132, LOC106336157,
LOC106336158, LOC106336200, LOC106336210, LOC106336251, LOC106336254, LOC106336325, LOC106336343, LOC106336431, LOC106336478, LOC106336529, LOC106336553, LOC106336590, LOC106336619, LOC106336680, LOC106336743, LOC106336755, LOC106336777, LOC106336837, LOC106336857, LOC106336933, LOC106336937, LOC106336943, LOC106336984, LOC106337070, LOC106337080,
LOC106337086, LOC106337154, LOC106337159, LOC106337167, LOC106337178, LOC106337383, LOC106337435, LOC106337449, LOC106337589, LOC106337590, LOC106337594, LOC106337606, LOC106337631, LOC106337637, LOC106337726, LOC106337803, LOC106337826, LOC106337953, LOC106337958, LOC106338009, LOC106338031, LOC106338034, LOC106338055, LOC106338071, LOC106338100,
LOC106338163, LOC106338214, LOC106338215, LOC106338247, LOC106338307, LOC106338322, LOC106338768, LOC106338773, LOC106338788, LOC106338817, LOC106338858, LOC106338957, LOC106339055, LOC106339150, LOC106339153, LOC106339197, LOC106339214, LOC106339247, LOC106339295, LOC106339432, LOC106339498, LOC106339516, LOC106339517, LOC106339528, LOC106339698,
LOC106339704, LOC106339705, LOC106339733, LOC106339752, LOC106339756, LOC106339863, LOC106339906, LOC106339925, LOC106340125, LOC106340153, LOC106340217, LOC106340222, LOC106340369, LOC106340387, LOC106340435, LOC106340525, LOC106340531, LOC106340578, LOC106340580, LOC106340705, LOC106340708, LOC106340770, LOC106340820, LOC106340903, LOC106340945,
LOC106340975, LOC106340978, LOC106341100, LOC106341133, LOC106341175, LOC106341295, LOC106341394, LOC106341403, LOC106341442, LOC106341492, LOC106341518, LOC106341617, LOC106341624, LOC106341691, LOC106341703, LOC106341705, LOC106341772, LOC106341784, LOC106341841, LOC106341868, LOC106341942, LOC106341950, LOC106341979, LOC106342017, LOC106342022,
LOC106342037, LOC106342077, LOC106342107, LOC106342179, LOC106342187, LOC106342250, LOC106342270, LOC106342393, LOC106342398, LOC106342413, LOC106342497, LOC106342535, LOC106342539, LOC106342578, LOC106342591, LOC106342601, LOC106342610, LOC106342619, LOC106342645, LOC106342658, LOC106342690, LOC106342753, LOC106342759, LOC106342762, LOC106342764,
LOC106342796, LOC106342805, LOC106342812, LOC106342874, LOC106342906, LOC106342908, LOC106342910, LOC106342937, LOC106342952, LOC106342960, LOC106343071, LOC106343089, LOC106343096, LOC106343185, LOC106343207, LOC106343221, LOC106343274, LOC106343278, LOC106343296, LOC106343308, LOC106343382, LOC106343418, LOC106343423, LOC106343457, LOC106343458,
LOC106343490, LOC106343492, LOC106343538, LOC106343554, LOC106343772, LOC106343787, LOC106343928, LOC106343959, LOC106344004, LOC106344008, LOC106344023, LOC106344086, LOC106344094, LOC106344177, LOC106344258, LOC106344298, LOC106344327, LOC106344361, LOC106344364, LOC106344390, LOC106344445, LOC106344512, LOC106344536, LOC106344560, LOC106344584,
LOC106344691, LOC106344721, LOC106344732, LOC106344846, LOC106344954, LOC106345009, LOC106345020, LOC106345051, LOC106345103, TRNAE-UUC, TRNAM-CAU, TRNAN-GUU, TRNAP-AGG, TRNAR-UCG, TRNAS-AGA, TRNAS-UGA
